Tyrosine metabolism - Allobranchiibius sp. GilTou73
KEGG pathway alx00350
Organism: Allobranchiibius sp. GilTou73 (Prokaryotes > Bacteria > Actinomycetota > Allobranchiibius)
Derived from the reference map by orthology, which does not show that the pathway is active here.
Class: Metabolism > Amino acid metabolism

Tyrosine degradation, tyrosine => homogentisate (module M00044, partly present)
1. L-Tyrosine <=> 3-(4-Hydroxyphenyl)pyruvate. L-Tyrosine + 2-Oxoglutarate <=> 3-(4-Hydroxyphenyl)pyruvate + L-Glutamate (R00734, EC 2.6.1.9). Catalysed by histidinol-phosphate aminotransferase: hisC (LVQ62_02470), LVQ62_14005.
2. 3-(4-Hydroxyphenyl)pyruvate => Homogentisate. 3-(4-Hydroxyphenyl)pyruvate + Oxygen <=> Homogentisate + CO2 (R02521, EC 1.13.11.27). Catalysed by 4-hydroxyphenylpyruvate dioxygenase: hppD (LVQ62_03155).
3. Homogentisate => 4-Maleylacetoacetate. Homogentisate + Oxygen <=> 4-Maleylacetoacetate (R02519, EC 1.13.11.5). Catalysed by homogentisate 1,2-dioxygenase: LVQ62_03150.
4. 4-Maleylacetoacetate => 4-Fumarylacetoacetate. Reaction R03181. No gene is listed for this step.
5. 4-Fumarylacetoacetate => Acetoacetate + Fumarate. Acetoacetate + Fumarate <=> 4-Fumarylacetoacetate + H2O (R01364, EC 3.7.1.2). Catalysed by fumarylacetoacetase: fahA (LVQ62_03145).

Further reactions
Tyramine => 4-Hydroxyphenylacetaldehyde. Tyramine + H2O + Oxygen <=> 4-Hydroxyphenylacetaldehyde + Ammonia + Hydrogen peroxide (R02382, EC 1.4.3.21). Catalysed by primary-amine oxidase: LVQ62_05655.
Succinate semialdehyde => Succinate. Succinate semialdehyde + NAD+ + H2O <=> Succinate + NADH + H+ (R00713, EC 1.2.1.16). Catalysed by succinate-semialdehyde dehydrogenase / glutarate-semialdehyde dehydrogenase: LVQ62_03425, LVQ62_15220.
Succinate semialdehyde => Succinate. Succinate semialdehyde + NADP+ + H2O <=> Succinate + NADPH + H+ (R00714, EC 1.2.1.16, 1.2.1.79). Catalysed by succinate-semialdehyde dehydrogenase / glutarate-semialdehyde dehydrogenase: LVQ62_03425, LVQ62_15220.
Dopamine => 3,4-Dihydroxyphenylacetaldehyde. Dopamine + H2O + Oxygen <=> 3,4-Dihydroxyphenylacetaldehyde + Ammonia + Hydrogen peroxide (R04300, EC 1.4.3.21). Catalysed by primary-amine oxidase: LVQ62_05655.
